A KEGG organism pathway
Organism: Schaalia turicensis (Prokaryotes > Bacteria > Actinomycetota > Schaalia)
Derived from the reference map by orthology, which does not show that the pathway is active here.

Reactions:
  (Z)-But-2-ene-1,2,3-tricarboxylate <=> (2S,3R)-3-Hydroxybutane-1,2,3-tricarboxylate. (2S,3R)-3-Hydroxybutane-1,2,3-tricarboxylate <=> (Z)-But-2-ene-1,2,3-tricarboxylate + H2O (R04425, EC 4.2.1.99). Catalysed by aconitate hydratase A / 2-methylisocitrate dehydratase: acnA (G5S47_03245).
  Propanoyl-CoA => 2-Oxobutanoate. 2 Oxidized ferredoxin + 2-Oxobutanoate + CoA <=> 2 Reduced ferredoxin + Propanoyl-CoA + CO2 + 2 H+ (R01199, EC 1.2.7.1). Catalysed by pyruvate ferredoxin oxidoreductase alpha subunit: porA (G5S47_07970); pyruvate ferredoxin oxidoreductase beta subunit: G5S47_07975; pyruvate ferredoxin oxidoreductase gamma subunit: G5S47_07965.
  Propanoyl phosphate <=> Propanoyl-CoA. Propanoyl-CoA + Orthophosphate <=> Propanoyl phosphate + CoA (R00921, EC 2.3.1.8). Catalysed by phosphate acetyltransferase: pta (G5S47_06120).
  2-Oxobutanoate <=> Propanoyl-CoA. 2-Oxobutanoate + CoA <=> Propanoyl-CoA + Formate (R06987, EC 2.3.1.54). Catalysed by formate C-acetyltransferase: pflB (G5S47_05055).
  Thiamin diphosphate + 2-Oxobutanoate => 2-(alpha-Hydroxypropyl)thiamine diphosphate. 2-Oxobutanoate + Thiamin diphosphate <=> 2-(alpha-Hydroxypropyl)thiamine diphosphate + CO2 (R10996, EC 1.2.4.4). Catalysed by 2-oxoisovalerate dehydrogenase E1 component: G5S47_06760.
  2-(alpha-Hydroxypropyl)thiamine diphosphate + Enzyme N6-(lipoyl)lysine <=> Enzyme N6-(S-propyldihydrolipoyl)lysine + Thiamin diphosphate (R10997, EC 1.2.4.4). Catalysed by 2-oxoisovalerate dehydrogenase E1 component: G5S47_06760.
  Enzyme N6-(dihydrolipoyl)lysine => Enzyme N6-(lipoyl)lysine. Enzyme N6-(dihydrolipoyl)lysine + NAD+ <=> Enzyme N6-(lipoyl)lysine + NADH + H+ (R07618, EC 1.8.1.4). Catalysed by dihydrolipoyl dehydrogenase: lpdA (G5S47_06765).
  Propanoate <=> Propanoyl phosphate. ATP + Propanoate <=> ADP + Propanoyl phosphate (R01353, EC 2.7.2.1). Catalysed by acetate kinase: G5S47_06125.
  Succinate <=> Succinyl-CoA. ATP + Succinate + CoA <=> ADP + Orthophosphate + Succinyl-CoA (R00405, EC 6.2.1.5). Catalysed by succinyl-CoA synthetase alpha subunit: sucD (G5S47_06635); succinyl-CoA synthetase beta subunit: sucC (G5S47_06640).
  2-Hydroxybutanoic acid <=> 2-Oxobutanoate. 2-Hydroxybutanoic acid + NAD+ <=> 2-Oxobutanoate + NADH + H+ (R01000, EC 1.1.1.27). Catalysed by L-lactate dehydrogenase: G5S47_02695.

Compounds on the reference map, across all species:
Acetyl-CoA; Succinate; Thiamin diphosphate; Malonyl-CoA; Succinyl-CoA; beta-Alanine; Propanoyl-CoA; 2-Oxobutanoate; Glycerone phosphate; Propanoate; (S)-Lactate; 3-Oxopropanoate; (S)-Lactaldehyde; Propanal; Acrylic acid; Methylglyoxal; Propane-1,2-diol; (S)-Methylmalonyl-CoA; Propynoate; Lactoyl-CoA; Propenoyl-CoA; 3-Hydroxypropanoate; (R)-Methylmalonyl-CoA; Methylmalonate; 2-Methylcitrate; beta-Alanyl-CoA; Propanoyl phosphate; (Z)-But-2-ene-1,2,3-tricarboxylate; (2S,3R)-3-Hydroxybutane-1,2,3-tricarboxylate; Hydroxyacetone; 3-Hydroxypropionyl-CoA; Propane-1-ol; Propionyladenylate; 2-Hydroxybutanoic acid; 3-Oxopropionyl-CoA; (S)-Methylmalonate semialdehyde; Enzyme N6-(lipoyl)lysine; Enzyme N6-(dihydrolipoyl)lysine; 2-(alpha-Hydroxypropyl)thiamine diphosphate; Enzyme N6-(S-propyldihydrolipoyl)lysine; 2-Methyl-trans-aconitate

Name of this pathway: Propanoate metabolism - Schaalia turicensis
KEGG pathway stuc00640
Class: Metabolism > Carbohydrate metabolism

Related pathways:
  Glycolysis / Gluconeogenesis; Citrate cycle (TCA cycle); Glycine, serine and threonine metabolism; Cysteine and methionine metabolism; Valine, leucine and isoleucine degradation; beta-Alanine metabolism; Pyruvate metabolism; C5-Branched dibasic acid metabolism; Pantothenate and CoA biosynthesis
